Thermogenesis - Felis catus (domestic cat)
KEGG pathway fca04714
Organism: Felis catus (domestic cat) (Eukaryotes > Animals > Mammals > Carnivora)
The steps and any description are KEGG's general ones. This genome's genes are matched to them by orthology.
Class: Organismal Systems > Environmental adaptation

Thermogenesis is essential for warm-blooded animals, ensuring normal cellular and physiological function under conditions of environmental challenge. Thermogenesis in brown and beige adipose tissue is mainly controlled by norepinephrine, which is released from sympathetic nervous system in response to cold or dietary stimuli. The mitochondrial uncoupling protein 1 (UCP1) is responsible for the process whereby chemical energy is converted into heat in these adipocytes. Activation of these adipocytes leads to an increase in calorie consumption and is expected to improve overweight conditions, providing a potential strategy for treating obesity and its related metabolic disorders.

Interactions and regulation (reference wiring, genes placed by orthology)
Key: -> activation, -| inhibition, => induced expression, =| repressed expression, --- binding, -+- dissociation, ..> indirect effect, -/- lost interaction, ... state change.
Triiodothyronine -| PRKAA1 group (PRKAA1, PRKAA2, PRKAB2, PRKAB1, PRKAG3, PRKAG1, PRKAG2) (indirect effect)
PRKAA1 group -| L-Noradrenaline (indirect effect)
L-Noradrenaline -> ADRB3
ADRB3 -> 101098453 [GNAS]/102900772 [GNAS]
101098453 [GNAS]/102900772 [GNAS] -> ADCY1 group (ADCY1, ADCY2, ADCY3, ADCY4, ADCY5, ADCY6, ADCY7, ADCY8, ADCY9, ADCY10, 101090105 [ADCY10])
ADCY1 group -> 3',5'-Cyclic AMP
3',5'-Cyclic AMP -> PRKACA/PRKACB
PRKACA/PRKACB -> PLIN1; LIPE; CREB3L1 group (CREB3L1, CREB3L3, CREB3, CREB3L2, CREB3L4, CREB5); KDM3B/KDM3A; MAP3K5 (phosphorylation)
MAP3K5 -> MAP2K3 (phosphorylation)
MAP2K3 -> MAPK13 group (MAPK13, MAPK14, MAPK11, MAPK12) (phosphorylation)
MAPK13 group -> PPARGC1A; ATF2 (phosphorylation)
PPARGC1A => UCP1
ATF2 => PPARGC1A; FGF21; ZNF516; UCP1
ZNF516 --- KDM1A
KDM3B/KDM3A --- SMARCA2 group (SMARCA2, SMARCA4, SMARCB1, SMARCC2, SMARCC1, SMARCD1, SMARCD2, SMARCD3, SMARCE1, ACTG1, ACTB, ACTL6A, ACTL6B, ARID1A, ARID1B, DPF1, DPF3, 101099280 [SMARCE1]); PPARG
KDM3B/KDM3A => UCP1
SMARCA2 group --- PPARG
CREB3L1 group => ZNF516; UCP1
PLIN1 ..> LIPE
Anandamide -> CNR1
CNR1 -| ADCY1 group
2-Arachidonoylglycerol -> CNR1
PRDM16 --- ZNF516; KDM1A
Nicotine -| PRKAA1 group (indirect effect)
Estradiol-17beta -| PRKAA1 group (indirect effect)
GCG -| PRKAA1 group (indirect effect)
BMP8A/BMP8B -| PRKAA1 group (indirect effect)
Fatty acid -> UCP1
FGF21 -> FGFR1
FGFR1 -> FRS2
FRS2 -> GRB2
GRB2 -> SOS2/SOS1
SOS2/SOS1 -> HRAS/KRAS/NRAS
HRAS/KRAS/NRAS -> RPS6KA3 group (RPS6KA3, RPS6KA1, RPS6KA6, RPS6KA2) (indirect effect)
RPS6KA3 group -| TSC1/TSC2 (phosphorylation)
TSC1/TSC2 -| RHEB
RHEB -> RPTOR; MTOR; MLST8
MTOR --- MLST8
MTOR -> RPS6KB2/RPS6KB1 (phosphorylation)
RPS6KB2/RPS6KB1 -> RPS6/101080351 [RP-S6e]/101089756 [RP-S6e] (phosphorylation)
RPS6/101080351 [RP-S6e]/101089756 [RP-S6e] => UCP1; FGF21
RPTOR --- MTOR
KLB --- FGFR1
NPR1 -> 3',5'-Cyclic GMP
3',5'-Cyclic GMP -> PRKG1/PRKG2
PRKG1/PRKG2 -> PLIN1; LIPE; MAPK13 group (phosphorylation)
AKT1S1 -| RPTOR; MTOR

Genes
SDHA (751619): succinate dehydrogenase [ubiquinone] flavoprotein subunit, mitochondrial isoform X1 [K00234; EC 1.3.5.1]
SDHB (751617): succinate dehydrogenase [ubiquinone] iron-sulfur subunit, mitochondrial isoform X1 [K00235; EC 1.3.5.1]
SDHC (101087808): succinate dehydrogenase cytochrome b560 subunit, mitochondrial [K00236]
SDHD (101095280): succinate dehydrogenase [ubiquinone] cytochrome b small subunit, mitochondrial isoform X1 [K00237]
111557658: LOW QUALITY PROTEIN: succinate dehydrogenase [ubiquinone] cytochrome b small subunit [K00237]
101094311: cytochrome b-c1 complex subunit Rieske [K00411; EC 7.1.1.8]
CYTB (807931): cytochrome b [K00412]
CYC1 (101094239): cytochrome c1 [K00413]
UQCRC1 (101089499): cytochrome b-c1 complex subunit 1 [K00414]
UQCRC2 (101101684): cytochrome b-c1 complex subunit 2 [K00415]
UQCRH (101095032): cytochrome b-c1 complex subunit 6 [K00416]
101090590: cytochrome b-c1 complex subunit 7 [K00417]
UQCRQ (101096871): cytochrome b-c1 complex subunit 8 [K00418]
UQCR10 (105261050): cytochrome b-c1 complex subunit 9 isoform X1 [K00419]
UQCR11 (101086703): cytochrome b-c1 complex subunit 10 [K00420]
102900799: ubiquinol-cytochrome c reductase subunit 10 [K00420]
MGLL (101089928): monoglyceride lipase isoform X1 [K01054; EC 3.1.1.23]
ACSL3 (101081999): long-chain-fatty-acid--CoA ligase 3 isoform X2 [K01897; EC 6.2.1.3]
ACSL1 (101090257): long-chain-fatty-acid--CoA ligase 1 isoform X1 [K01897; EC 6.2.1.3]
ACSL4 (101090925): long-chain-fatty-acid--CoA ligase 4 isoform X3 [K01897; EC 6.2.1.3]
ACSL6 (101093740): long-chain-fatty-acid--CoA ligase 6 isoform X3 [K01897; EC 6.2.1.3]
ACSL5 (101101342): long-chain-fatty-acid--CoA ligase 5 [K01897; EC 6.2.1.3]
ATP8 (807940): ATP synthase F0 subunit 8 [K02125]
ATP6 (807932): ATP synthase F0 subunit 6 [K02126]
ATP5PB (101097006): ATP synthase F(0) complex subunit B1, mitochondrial [K02127]
ATP5MC3 (101097080): ATP synthase F(0) complex subunit C3, mitochondrial [K02128]
ATP5MC1 (101097110): ATP synthase F(0) complex subunit C1, mitochondrial [K02128]
ATP5MC2 (101100487): ATP synthase F(0) complex subunit C2, mitochondrial isoform X2 [K02128]
102901624: F-type H+-transporting ATPase subunit c [K02128]
109502991: F-type H+-transporting ATPase subunit c [K02128]
123381617: F-type H+-transporting ATPase subunit c [K02128]
123384428: F-type H+-transporting ATPase subunit c [K02128]
ATP5ME (101094757): ATP synthase subunit e, mitochondrial [K02129]
101083138: F-type H+-transporting ATPase subunit f [K02130]
ATP5MF (105259612): ATP synthase subunit f, mitochondrial isoform X2 [K02130]
123385043: F-type H+-transporting ATPase subunit f [K02130]
ATP5PF (101099742): ATP synthase-coupling factor 6, mitochondrial [K02131]
ATP5F1A (101101674): ATP synthase subunit alpha, mitochondrial [K02132]
ATP5F1B (101087245): ATP synthase subunit beta, mitochondrial [K02133; EC 7.1.2.2]
ATP5F1D (101085528): ATP synthase subunit delta, mitochondrial [K02134]
101093741: F-type H+-transporting ATPase subunit epsilon [K02135]
ATP5F1E (105260413): ATP synthase subunit epsilon, mitochondrial [K02135]
ATP5F1C (101080547): ATP synthase subunit gamma, mitochondrial isoform X1 [K02136]
ATP5PO (101087259): ATP synthase subunit O, mitochondrial [K02137]
ATP5PD (101097436): ATP synthase subunit d, mitochondrial [K02138]
101081635: F-type H+-transporting ATPase subunit g [K02140]
ATP5MG (101090042): ATP synthase subunit g, mitochondrial [K02140]
COX1 (807934): cytochrome c oxidase subunit I [K02256; EC 7.1.1.9]
COX10 (101091737): protoheme IX farnesyltransferase [K02257; EC 2.5.1.141]
COX11 (101085843): cytochrome c oxidase assembly protein COX11 [K02258]
COX15 (101085408): LOW QUALITY PROTEIN: cytochrome c oxidase assembly protein COX15 homolog [K02259; EC 1.17.99.9]
COX17 (101080819): cytochrome c oxidase copper chaperone [K02260]
COX2 (807936): cytochrome c oxidase subunit II [K02261]
COX3 (807933): cytochrome c oxidase subunit III [K02262]
101089914: cytochrome c oxidase subunit 4 isoform 1 [K02263]
COX4I2 (101096643): cytochrome c oxidase subunit 4 isoform 2 [K02263]
101081808: cytochrome c oxidase subunit 5A [K02264]
123386183: cytochrome c oxidase subunit 5a [K02264]
COX5B (101090761): cytochrome c oxidase subunit 5B [K02265]
102899476: cytochrome c oxidase subunit 5b [K02265]
101095773: cytochrome c oxidase subunit 6A1 [K02266]
COX6A2 (105261306): cytochrome c oxidase subunit 6A2 [K02266]
101097447: cytochrome c oxidase subunit 6B1-like [K02267]
101100266: cytochrome c oxidase subunit 6B1 [K02267]
105261211: cytochrome c oxidase subunit 6B2 [K02267]
109496610: cytochrome c oxidase subunit 6B1-like [K02267]
111559153: cytochrome c oxidase subunit 6B1-like [K02267]
101096876: cytochrome c oxidase subunit 6C [K02268]
COX7A1 (101083819): cytochrome c oxidase subunit 7A1 [K02270]
COX7A2L (101092350): cytochrome c oxidase subunit 7A-related protein [K02270]
COX7A2 (101093608): cytochrome c oxidase subunit 7A2, mitochondrial isoform X1 [K02270]
101085531: cytochrome c oxidase subunit 7B [K02271]
COX7B2 (101098629): cytochrome c oxidase subunit 7B2 [K02271]
102899183: cytochrome c oxidase subunit 7C [K02272]
COX8A (101096603): cytochrome c oxidase subunit 8A [K02273]
HRAS (751103): GTPase HRas isoform X1 [K02833]
101080351: small subunit ribosomal protein S6e [K02991]
101089756: LOW QUALITY PROTEIN: 40S ribosomal protein S6-like [K02991]
RPS6 (101098495): 40S ribosomal protein S6 [K02991]
SOS2 (101088847): LOW QUALITY PROTEIN: son of sevenless homolog 2 [K03099]
SOS1 (101098862): son of sevenless homolog 1 isoform X1 [K03099]
ND1 (807939): NADH dehydrogenase subunit 1 [K03878; EC 7.1.1.2]
ND2 (807935): NADH dehydrogenase subunit 2 [K03879; EC 7.1.1.2]
ND3 (807938): NADH dehydrogenase subunit 3 [K03880; EC 7.1.1.2]
ND4 (807928): NADH dehydrogenase subunit 4 [K03881; EC 7.1.1.2]
ND4L (807937): NADH dehydrogenase subunit 4L [K03882; EC 7.1.1.2]
ND5 (807929): NADH dehydrogenase subunit 5 [K03883; EC 7.1.1.2]
ND6 (807930): NADH dehydrogenase subunit 6 [K03884; EC 7.1.1.2]
NDUFS1 (101100747): NADH-ubiquinone oxidoreductase 75 kDa subunit, mitochondrial [K03934; EC 7.1.1.2]
NDUFS2 (101088298): NADH dehydrogenase [ubiquinone] iron-sulfur protein 2, mitochondrial [K03935; EC 7.1.1.2]
NDUFS3 (101096914): NADH dehydrogenase [ubiquinone] iron-sulfur protein 3, mitochondrial [K03936; EC 7.1.1.2]
NDUFS4 (101089240): NADH dehydrogenase [ubiquinone] iron-sulfur protein 4, mitochondrial isoform X2 [K03937]
NDUFS5 (101094940): NADH dehydrogenase [ubiquinone] iron-sulfur protein 5 [K03938]
NDUFS6 (101101113): NADH dehydrogenase [ubiquinone] iron-sulfur protein 6, mitochondrial [K03939]
NDUFS7 (101096448): NADH dehydrogenase [ubiquinone] iron-sulfur protein 7, mitochondrial [K03940; EC 7.1.1.2]
NDUFS8 (101094451): NADH dehydrogenase [ubiquinone] iron-sulfur protein 8, mitochondrial isoform X2 [K03941; EC 7.1.1.2]
NDUFV1 (101093395): NADH dehydrogenase [ubiquinone] flavoprotein 1, mitochondrial [K03942; EC 7.1.1.2]
NDUFV2 (101080579): NADH dehydrogenase [ubiquinone] flavoprotein 2, mitochondrial [K03943; EC 7.1.1.2]
NDUFV3 (101084817): NADH dehydrogenase [ubiquinone] flavoprotein 3, mitochondrial [K03944]
101085348: NADH dehydrogenase (ubiquinone) 1 alpha subcomplex subunit 1 [K03945]
NDUFA1 (101085609): NADH dehydrogenase [ubiquinone] 1 alpha subcomplex subunit 1 [K03945]
NDUFA2 (101096376): NADH dehydrogenase [ubiquinone] 1 alpha subcomplex subunit 2 [K03946]
NDUFA3 (101081685): NADH dehydrogenase [ubiquinone] 1 alpha subcomplex subunit 3 isoform X2 [K03947]
COXFA4L2 (101091711): NADH dehydrogenase [ubiquinone] 1 alpha subcomplex subunit 4-like 2 [K03948]
101093612: NADH dehydrogenase (ubiquinone) 1 alpha subcomplex subunit 4 [K03948]
COXFA4 (101099952): cytochrome c oxidase subunit NDUFA4 [K03948]
NDUFA5 (101092508): NADH dehydrogenase [ubiquinone] 1 alpha subcomplex subunit 5 isoform X1 [K03949]
NDUFA6 (101084209): NADH dehydrogenase [ubiquinone] 1 alpha subcomplex subunit 6 [K03950]
NDUFA7 (101091174): NADH dehydrogenase [ubiquinone] 1 alpha subcomplex subunit 7 [K03951]
NDUFA8 (101091412): NADH dehydrogenase [ubiquinone] 1 alpha subcomplex subunit 8 [K03952]
NDUFA9 (101092862): NADH dehydrogenase [ubiquinone] 1 alpha subcomplex subunit 9, mitochondrial [K03953]
NDUFA10 (101093631): NADH dehydrogenase [ubiquinone] 1 alpha subcomplex subunit 10, mitochondrial isoform X1 [K03954]
NDUFAB1 (101099010): acyl carrier protein, mitochondrial [K03955]
NDUFA11 (101093917): NADH dehydrogenase [ubiquinone] 1 alpha subcomplex subunit 11 [K03956]
NDUFB1 (101086911): NADH dehydrogenase [ubiquinone] 1 beta subcomplex subunit 1 [K03957]
123380058: NADH dehydrogenase (ubiquinone) 1 beta subcomplex subunit 1 [K03957]
NDUFB2 (101082389): NADH dehydrogenase [ubiquinone] 1 beta subcomplex subunit 2, mitochondrial [K03958]
NDUFB3 (101093382): NADH dehydrogenase [ubiquinone] 1 beta subcomplex subunit 3 isoform X2 [K03959]
NDUFB4 (101089135): NADH dehydrogenase [ubiquinone] 1 beta subcomplex subunit 4 isoform X2 [K03960]
NDUFB5 (101090177): NADH dehydrogenase [ubiquinone] 1 beta subcomplex subunit 5, mitochondrial [K03961]
NDUFB6 (101096614): NADH dehydrogenase [ubiquinone] 1 beta subcomplex subunit 6 [K03962]
NDUFB7 (101091850): NADH dehydrogenase [ubiquinone] 1 beta subcomplex subunit 7 [K03963]
NDUFB8 (101091655): NADH dehydrogenase [ubiquinone] 1 beta subcomplex subunit 8, mitochondrial isoform X1 [K03964]
NDUFB9 (101085859): NADH dehydrogenase [ubiquinone] 1 beta subcomplex subunit 9 [K03965]
NDUFB10 (101083475): NADH dehydrogenase [ubiquinone] 1 beta subcomplex subunit 10 [K03966]
NDUFC1 (101091693): NADH dehydrogenase [ubiquinone] 1 subunit C1, mitochondrial [K03967]
NDUFC2 (101080736): NADH dehydrogenase [ubiquinone] 1 subunit C2 [K03968]
ADRB3 (493930): beta-3 adrenergic receptor [K04143]
CNR1 (493926): cannabinoid receptor 1 [K04277]
PRKACA (101090494): cAMP-dependent protein kinase catalytic subunit alpha isoform X3 [K04345; EC 2.7.11.11]
PRKACB (101095353): cAMP-dependent protein kinase catalytic subunit beta isoform X1 [K04345; EC 2.7.11.11]
FGFR1 (101086055): fibroblast growth factor receptor 1 isoform X3 [K04362; EC 2.7.10.1]
GRB2 (101099916): growth factor receptor-bound protein 2 isoform X1 [K04364]
RPS6KA3 (101082546): ribosomal protein S6 kinase alpha-3 isoform X3 [K04373; EC 2.7.11.1]
RPS6KA1 (101086492): ribosomal protein S6 kinase alpha-1 isoform X2 [K04373; EC 2.7.11.1]
RPS6KA6 (101094163): ribosomal protein S6 kinase alpha-6 [K04373; EC 2.7.11.1]
RPS6KA2 (101099466): ribosomal protein S6 kinase alpha-2 isoform X1 [K04373; EC 2.7.11.1]
MAP3K5 (101082912): mitogen-activated protein kinase kinase kinase 5 isoform X1 [K04426; EC 2.7.11.25]
MAP2K3 (101082274): dual specificity mitogen-activated protein kinase kinase 3 [K04432; EC 2.7.12.2]
MAPK13 (101091536): mitogen-activated protein kinase 13 isoform X1 [K04441; EC 2.7.11.24]
MAPK14 (101101135): mitogen-activated protein kinase 14 isoform X1 [K04441; EC 2.7.11.24]
MAPK11 (105260786): mitogen-activated protein kinase 11 isoform X1 [K04441; EC 2.7.11.24]
MAPK12 (111556320): mitogen-activated protein kinase 12 [K04441; EC 2.7.11.24]
ATF2 (101090884): LOW QUALITY PROTEIN: cyclic AMP-dependent transcription factor ATF-2 [K04450]
101098453: LOW QUALITY PROTEIN: guanine nucleotide-binding protein G(s) subunit alpha isoforms XLas [K04632]
102900772: neuroendocrine secretory protein 55 [K04632]
RPS6KB2 (101091812): ribosomal protein S6 kinase beta-2 isoform X3 [K04688; EC 2.7.11.1]
RPS6KB1 (101092561): ribosomal protein S6 kinase beta-1 isoform X1 [K04688; EC 2.7.11.1]
GCG (101097825): glucagon isoform X1 [K05259]
ACTG1 (100144392): actin, cytoplasmic 2 [K05692]
ACTB (101098507): actin, cytoplasmic 1 [K05692]
LIPE (751818): hormone-sensitive lipase isoform X2 [K07188; EC 3.1.1.79]
PRKAA1 (101095885): 5'-AMP-activated protein kinase catalytic subunit alpha-1 isoform X3 [K07198; EC 2.7.11.31]
PRKAA2 (101096000): 5'-AMP-activated protein kinase catalytic subunit alpha-2 isoform X1 [K07198; EC 2.7.11.31]
PRKAB2 (101092284): 5'-AMP-activated protein kinase subunit beta-2 isoform X2 [K07199]
PRKAB1 (101094051): 5'-AMP-activated protein kinase subunit beta-1 [K07199]
PRKAG3 (101092204): 5'-AMP-activated protein kinase subunit gamma-3 isoform X1 [K07200]
PRKAG1 (101094684): 5'-AMP-activated protein kinase subunit gamma-1 isoform X2 [K07200]
PRKAG2 (101100119): 5'-AMP-activated protein kinase subunit gamma-2 isoform X1 [K07200]
PPARGC1A (101081802): peroxisome proliferator-activated receptor gamma coactivator 1-alpha isoform X3 [K07202]
MTOR (101098152): serine/threonine-protein kinase mTOR isoform X1 [K07203; EC 2.7.11.1]
RPTOR (101086862): regulatory-associated protein of mTOR isoform X1 [K07204]
TSC1 (101101514): hamartin isoform X1 [K07206]
TSC2 (101082969): LOW QUALITY PROTEIN: tuberin [K07207]
RHEB (101083160): GTP-binding protein Rheb [K07208]
PRKG1 (101097420): cGMP-dependent protein kinase 1 isoform X1 [K07376; EC 2.7.11.12]
KRAS (751104): GTPase KRas [K07827]
NRAS (751105): GTPase NRas [K07828]
ADCY1 (101101375): adenylate cyclase type 1 [K08041; EC 4.6.1.1]
ADCY2 (101094327): adenylate cyclase type 2 isoform X1 [K08042; EC 4.6.1.1]
ADCY3 (101088157): adenylate cyclase type 3 isoform X1 [K08043; EC 4.6.1.1]
ADCY4 (101097735): adenylate cyclase type 4 [K08044; EC 4.6.1.1]
ADCY5 (101100749): adenylate cyclase type 5 isoform X2 [K08045; EC 4.6.1.1]
ADCY6 (101091211): adenylate cyclase type 6 isoform X2 [K08046; EC 4.6.1.1]
ADCY7 (101094148): adenylate cyclase type 7 isoform X1 [K08047; EC 4.6.1.1]
ADCY8 (101087555): adenylate cyclase type 8 isoform X1 [K08048; EC 4.6.1.1]
ADCY9 (101095942): adenylate cyclase type 9 [K08049; EC 4.6.1.1]
MLST8 (101081776): target of rapamycin complex subunit LST8 [K08266]
PPARG (101095161): peroxisome proliferator-activated receptor gamma isoform X1 [K08530]
CPT1A (101096105): LOW QUALITY PROTEIN: carnitine O-palmitoyltransferase 1, liver isoform [K08765; EC 2.3.1.21]
CPT2 (101093287): carnitine O-palmitoyltransferase 2, mitochondrial isoform X3 [K08766; EC 2.3.1.21]
PLIN1 (101090362): perilipin-1 isoform X1 [K08768]
UCP1 (101089511): mitochondrial brown fat uncoupling protein 1 [K08769]
NDUFAF3 (101080435): NADH dehydrogenase [ubiquinone] 1 alpha subcomplex assembly factor 3 [K09008]
CREB5 (101084784): cyclic AMP-responsive element-binding protein 5 isoform X7 [K09047]
CREB3L1 (101087097): cyclic AMP-responsive element-binding protein 3-like protein 1 [K09048]
CREB3L3 (101089838): cyclic AMP-responsive element-binding protein 3-like protein 3 isoform X1 [K09048]
CREB3 (101093555): cyclic AMP-responsive element-binding protein 3 [K09048]
CREB3L2 (101100293): cyclic AMP-responsive element-binding protein 3-like protein 2 isoform X1 [K09048]
CREB3L4 (101100442): cyclic AMP-responsive element-binding protein 3-like protein 4 isoform X2 [K09048]
101090105: adenylate cyclase type 10-like isoform X1 [K11265; EC 4.6.1.1]
ADCY10 (101099099): adenylate cyclase type 10 isoform X3 [K11265; EC 4.6.1.1]
ACTL6A (101091095): actin-like protein 6A isoform X1 [K11340]
NDUFB11 (101097623): NADH dehydrogenase [ubiquinone] 1 beta subcomplex subunit 11, mitochondrial [K11351]
NDUFA12 (101081479): NADH dehydrogenase [ubiquinone] 1 alpha subcomplex subunit 12 [K11352]
NDUFA13 (101100189): NADH dehydrogenase [ubiquinone] 1 alpha subcomplex subunit 13 [K11353]
SIRT6 (101100540): NAD-dependent protein deacetylase sirtuin-6 [K11416; EC 2.3.1.286]
KDM1A (101096583): lysine-specific histone demethylase 1A isoform X1 [K11450; EC 1.14.99.66]
SMARCA2 (101083118): probable global transcription activator SNF2L2 isoform X1 [K11647; EC 5.6.2.-]
SMARCA4 (101097046): LOW QUALITY PROTEIN: transcription activator BRG1 [K11647; EC 5.6.2.-]
SMARCB1 (101089400): SWI/SNF-related matrix-associated actin-dependent regulator of chromatin subfamily B member 1 isoform X2 [K11648]
SMARCC2 (101096659): SWI/SNF complex subunit SMARCC2 isoform X5 [K11649]
SMARCC1 (101098204): SWI/SNF complex subunit SMARCC1 isoform X1 [K11649]
SMARCD1 (101086157): SWI/SNF-related matrix-associated actin-dependent regulator of chromatin subfamily D member 1 isoform X1 [K11650]
SMARCD2 (101097605): SWI/SNF-related matrix-associated actin-dependent regulator of chromatin subfamily D member 2 isoform X1 [K11650]
SMARCD3 (101099366): SWI/SNF-related matrix-associated actin-dependent regulator of chromatin subfamily D member 3 isoform X5 [K11650]
SMARCE1 (101084584): SWI/SNF-related matrix-associated actin-dependent regulator of chromatin subfamily E member 1 [K11651]
101099280: LOW QUALITY PROTEIN: SWI/SNF-related matrix-associated actin-dependent regulator of chromatin subfamily E member 1-like [K11651]
ACTL6B (101093067): actin-like protein 6B [K11652]
ARID1A (101086737): AT-rich interactive domain-containing protein 1A isoform X3 [K11653]
ARID1B (101091025): AT-rich interactive domain-containing protein 1B isoform X1 [K11653]
NPR1 (101080682): LOW QUALITY PROTEIN: atrial natriuretic peptide receptor 1 [K12323; EC 4.6.1.2]
NPPA (101100575): natriuretic peptides A [K12334]
NPPB (493764): natriuretic peptides B precursor [K12335]
FRS2 (101099133): fibroblast growth factor receptor substrate 2 [K12461]
SLC25A20 (101100874): solute carrier family 25 (mitochondrial carnitine/acylcarnitine transporter), member 20 [K15109]
KDM3B (101087899): lysine-specific demethylase 3B isoform X1 [K15601; EC 1.14.11.65]
KDM3A (101094014): lysine-specific demethylase 3A isoform X1 [K15601; EC 1.14.11.65]
AKT1S1 (101100932): proline-rich AKT1 substrate 1 isoform X1 [K16184]
BMP8A (101089375): LOW QUALITY PROTEIN: bone morphogenetic protein 8A [K16622]
BMP8B (102901566): bone morphogenetic protein 8B isoform X1 [K16622]
PNPLA2 (101082263): patatin-like phospholipase domain-containing protein 2 [K16816; EC 3.1.1.3]
COX18 (101095576): mitochondrial inner membrane protein COX18 [K17797]
NDUFAF1 (101085215): NADH dehydrogenase [ubiquinone] 1 alpha subcomplex assembly factor 1 [K18159]
NDUFAF2 (101100614): NADH dehydrogenase [ubiquinone] 1 alpha subcomplex assembly factor 2 [K18160]
NDUFAF4 (101081384): NADH dehydrogenase [ubiquinone] 1 alpha subcomplex assembly factor 4 [K18161]
NDUFAF5 (101096224): NADH dehydrogenase [ubiquinone] 1 alpha subcomplex assembly factor 5 [K18162; EC 2.1.1.-]
NDUFAF6 (101090083): NADH dehydrogenase [ubiquinone] 1 alpha subcomplex assembly factor 6 [K18163]
NDUFAF7 (101101128): NADH dehydrogenase [ubiquinone] 1 alpha subcomplex assembly factor 7 [K18164]
COA3 (101100523): cytochrome c oxidase assembly factor 3, animal type [K18175]
COA4 (101096761): cytochrome c oxidase assembly factor 4 [K18177]
COA5 (101088658): cytochrome c oxidase assembly factor 5 [K18178]
101082948: cytochrome c oxidase assembly factor 6 [K18179]
COA7 (101091887): cytochrome c oxidase assembly factor 7 [K18180]
COX16 (101081902): cytochrome c oxidase assembly protein subunit 16 [K18182]
COX19 (101088538): cytochrome c oxidase assembly protein subunit 19 [K18183]
COX20 (102902396): cytochrome c oxidase assembly protein subunit 20 [K18184]
PRKG2 (101091618): cGMP-dependent protein kinase 2 isoform X1 [K19477; EC 2.7.11.12]
CPT1B (101083187): carnitine O-palmitoyltransferase 1, muscle isoform [K19523; EC 2.3.1.21]
CPT1C (101095144): carnitine O-palmitoyltransferase 1, brain isoform isoform X1 [K19524; EC 2.3.1.21]
DPF1 (101080499): zinc finger protein neuro-d4 isoform X4 [K22198]
DPF3 (101085217): zinc finger protein DPF3 isoform X3 [K22198]
KLB (101083930): beta-klotho [K22404]
PRDM16 (101090880): PR domain zinc finger protein 16 isoform X1 [K22410; EC 2.1.1.367]
ZNF516 (109493523): LOW QUALITY PROTEIN: zinc finger protein 516 [K22411]
FGF21 (101080595): fibroblast growth factor 21 [K22429]
NDUFAF8 (102902656): NADH dehydrogenase [ubiquinone] 1 alpha subcomplex assembly factor 8 [K24726]
